MapMan bin: Protein modification > targeting peptide maturation > mitochondrion > targeting peptid degrading peptidase (PreP)
Species: Utricularia gibba
Database: MapMan bin assignment (PLAZA 5.0)
Identifier: 18.11.2.6
Parent bin: Protein modification > targeting peptide maturation > mitochondrion

Genes assigned to this bin (1):
- unitig_21.g20751
